UDP-alpha-D-glucuronate biosynthesis in Globisporangium ultimum DAOM BR144

Class: Nucleotide-sugar biosynthesis. Proteins placed by automatic annotation (unreviewed entries).

Sub-pathway: UDP-alpha-D-glucuronate from UDP-alpha-D-glucose
Step 1 of 1: UDP-glucose 6-dehydrogenase (EC 1.1.1.22). Genes: PYU1_G002800 (K3WCW2)
  UDP-alpha-D-glucose + 2 NAD(+) + H2O = UDP-alpha-D-glucuronate + 2 NADH + 3 H(+) [RHEA:23596]
